Organism: Halosaccharopolyspora lacisalsi. Proteins placed by automatic annotation (unreviewed entries).

Sub-pathway: L-valine from pyruvate
Step 1 of 4: acetolactate synthase (EC 2.2.1.6). Genes: FHX42_000509 (A0A839DQC7), FHX42_000508 (A0A839DR16)
  2 pyruvate + H(+) = (2S)-2-acetolactate + CO2 [RHEA:25249]
Step 2 of 4: ketol-acid reductoisomerase (NADP(+)) (EC 1.1.1.86); ketol-acid reductoisomerase [NAD(P)(+)] (EC 1.1.1.383). Genes: ilvC (FHX42_000510, A0A839DVH5)
  (2R)-2,3-dihydroxy-3-methylbutanoate + NADP(+) = (2S)-2-acetolactate + NADPH + H(+) [RHEA:22068]
  (2R,3R)-2,3-dihydroxy-3-methylpentanoate + NADP(+) = (S)-2-ethyl-2-hydroxy-3-oxobutanoate + NADPH + H(+) [RHEA:13493]
Step 3 of 4: dihydroxy-acid dehydratase (EC 4.2.1.9). Genes: ilvD (FHX42_000473, A0A839DNS1)
  (2R)-2,3-dihydroxy-3-methylbutanoate = 3-methyl-2-oxobutanoate + H2O [RHEA:24809]
  (2R,3R)-2,3-dihydroxy-3-methylpentanoate = (S)-3-methyl-2-oxopentanoate + H2O [RHEA:27694]
Step 4 of 4: branched-chain-amino-acid transaminase (EC 2.6.1.42). Genes: FHX42_002948 (A0A839DUC0)
  L-isoleucine + 2-oxoglutarate = (S)-3-methyl-2-oxopentanoate + L-glutamate [RHEA:24801]
  L-valine + 2-oxoglutarate = 3-methyl-2-oxobutanoate + L-glutamate [RHEA:24813]
  L-leucine + 2-oxoglutarate = 4-methyl-2-oxopentanoate + L-glutamate [RHEA:18321]

Pathway: L-valine biosynthesis (amino-acid biosynthesis) in Halosaccharopolyspora lacisalsi.
